A KEGG organism pathway
Organism: Tsukamurella tyrosinosolvens (Prokaryotes > Bacteria > Actinomycetota > Tsukamurella)
Derived from the reference map by orthology, which does not show that the pathway is active here.

Reaction sequence 1
1) Phosphatidate => CDP-diacylglycerol. CTP + Phosphatidate <=> Diphosphate + CDP-diacylglycerol (R01799, EC 2.7.7.41). Catalysed by phosphatidate cytidylyltransferase: ASU32_09070.
2) CDP-diacylglycerol => Phosphatidylserine. CDP-diacylglycerol + L-Serine <=> CMP + Phosphatidylserine (R01800, EC 2.7.8.8). Catalysed by CDP-diacylglycerol---serine O-phosphatidyltransferase: ASU32_21170.
3) Phosphatidylserine => Phosphatidylethanolamine. Phosphatidylserine <=> Phosphatidylethanolamine + CO2 (R02055, EC 4.1.1.65). Catalysed by phosphatidylserine decarboxylase: ASU32_21165.

Further reactions
* 1,2-Diacyl-sn-glycerol => Phosphatidate. ATP + 1,2-Diacyl-sn-glycerol <=> ADP + Phosphatidate (R02240, EC 2.7.1.107). Catalysed by diacylglycerol kinase (ATP): ASU32_10625.
* Phosphatidylcholine => Choline phosphate + 1,2-Diacyl-sn-glycerol. Phosphatidylcholine + H2O <=> 1,2-Diacyl-sn-glycerol + Choline phosphate (R01312, EC 3.1.4.3). Catalysed by phospholipase C: ASU32_13450.
* sn-Glycero-3-phosphocholine => sn-Glycerol 3-phosphate + Choline. sn-Glycero-3-phosphocholine + H2O <=> Choline + sn-Glycerol 3-phosphate (R01030, EC 3.1.4.46). Catalysed by glycerophosphoryl diester phosphodiesterase: ASU32_09450, ASU32_11250.
* sn-Glycerol 3-phosphate <=> Glycerone phosphate. sn-Glycerol 3-phosphate + NAD+ <=> Glycerone phosphate + NADH + H+ (R00842, EC 1.1.1.94). Catalysed by glycerol-3-phosphate dehydrogenase (NAD(P)+): ASU32_15840.
* 1-Acyl-sn-glycerol 3-phosphate => Phosphatidate. Phosphatidate + CoA <=> 1-Acyl-sn-glycerol 3-phosphate + Acyl-CoA (R02241, EC 2.3.1.51). Catalysed by 1-acyl-sn-glycerol-3-phosphate acyltransferase: ASU32_10955, ASU32_14705, ASU32_17655.
* sn-Glycerol 3-phosphate <=> Glycerone phosphate. sn-Glycerol 3-phosphate + NADP+ <=> Glycerone phosphate + NADPH + H+ (R00844, EC 1.1.1.94). Catalysed by glycerol-3-phosphate dehydrogenase (NAD(P)+): ASU32_15840.
* sn-Glycerol 3-phosphate <=> Glycerone phosphate. sn-Glycerol 3-phosphate + FAD <=> Glycerone phosphate + FADH2 (R00848, EC 1.1.5.3). Catalysed by glycerol-3-phosphate dehydrogenase: ASU32_10610, ASU32_18035.
* Phosphatidylethanolamine => Ethanolamine phosphate + 1,2-Diacyl-sn-glycerol. Phosphatidylethanolamine + H2O <=> 1,2-Diacyl-sn-glycerol + Ethanolamine phosphate (R02052, EC 3.1.4.3). Catalysed by phospholipase C: ASU32_13450.
* Ethanolamine <=> Acetaldehyde. Ethanolamine <=> Acetaldehyde + Ammonia (R00749, EC 4.3.1.7). Catalysed by ethanolamine ammonia-lyase large subunit: ASU32_13520; ethanolamine ammonia-lyase small subunit: ASU32_13515.
* sn-Glycero-3-phosphoethanolamine => Ethanolamine + sn-Glycerol 3-phosphate. sn-Glycero-3-phosphoethanolamine + H2O <=> Ethanolamine + sn-Glycerol 3-phosphate (R01470, EC 3.1.4.46). Catalysed by glycerophosphoryl diester phosphodiesterase: ASU32_09450, ASU32_11250.
* CDP-diacylglycerol => Phosphatidylglycerophosphate. CDP-diacylglycerol + sn-Glycerol 3-phosphate <=> CMP + Phosphatidylglycerophosphate (R01801, EC 2.7.8.5). Catalysed by CDP-diacylglycerol---glycerol-3-phosphate 3-phosphatidyltransferase: ASU32_09610.
* Phosphatidylglycerol => 1,2-Diacyl-sn-glycerol + 1,2-Diacyl-sn-glycerol. Phosphatidylglycerol + H2O <=> 1,2-Diacyl-sn-glycerol + sn-Glycerol 3-phosphate (R02027, EC 3.1.4.3). Catalysed by phospholipase C: ASU32_13450.
* CDP-diacylglycerol + Phosphatidylglycerol => Cardiolipin. Phosphatidylglycerol + CDP-diacylglycerol <=> Cardiolipin + CMP (R02030, EC 2.7.8.41). Catalysed by cardiolipin synthase (CMP-forming): ASU32_12710.

Name of this pathway: Glycerophospholipid metabolism - Tsukamurella tyrosinosolvens
KEGG pathway tsm00564
Class: Metabolism > Lipid metabolism

Modules complete in this genome
* Phosphatidylethanolamine (PE) biosynthesis, PA => PS => PE (M00093)
